Organism: Chondrus crispus
Source: MapMan bin assignment (Mercator4 X4, Ensembl Plants 39)

AP1/2B large beta subunit (1):
- CHC_T00010217001 (Beta-adaptin-like protein)

MapMan bin: Vesicle trafficking > clathrin coated vesicle (CCV) machinery > AP-2 cargo adaptor complex
Identifier: 22.1.3
Parent bin: Vesicle trafficking > clathrin coated vesicle (CCV) machinery
Child terms with annotated genes: Vesicle trafficking > clathrin coated vesicle (CCV) machinery > AP-2 cargo adaptor complex > AP1/2B large beta subunit (1)
